Pathway: Two-component system - Oenococcus alcoholitolerans
KEGG pathway oao02020
Organism: Oenococcus alcoholitolerans (Prokaryotes > Bacteria > Bacilli > Oenococcus)
Derived from the reference map by orthology, which does not show that the pathway is active here.
Only part of this genome's gene assignments is listed here.
Class: Environmental Information Processing > Signal transduction

Genes
  citF (ACKP2L_02060): citrate lyase subunit alpha / citrate CoA-transferase [K01643; EC 2.8.3.10]
  citE (ACKP2L_02055): citrate lyase subunit beta / citryl-CoA lyase [K01644; EC 4.1.3.34]
  glnA (ACKP2L_04630): glutamine synthetase [K01915; EC 6.3.1.2]
  dltA (ACKP2L_01380): D-alanine--poly(phosphoribitol) ligase subunit 1 [K03367; EC 6.1.1.13]
  dltC (ACKP2L_01390): D-alanine--poly(phosphoribitol) ligase subunit 2 [K14188; EC 6.1.1.13]
